23S rRNA modification in Acetilactobacillus jinshanensis HSLZ-75

Genome GCF_004359375.1 (Bacilli); 4 of 12 orthologous groups present.

- RlmH, 23S rRNA pseudoU1915 N3-methylase RlmH (COG1576; EC 2.1.1.177): ELX58_RS00125 (WP_133441169.1, 159 aa)
- RlmL, 23S rRNA G2445 N2-methylase RlmL (COG0116; EC 2.1.1.173): ELX58_RS05240 (WP_133442104.1, 381 aa)
- RluA, 23S rRNA- or tRNA-specific pseudouridine synthase RluA (COG0564; EC 5.4.99.28;EC 5.4.99.29): ELX58_RS01160 (WP_133441349.1, 293 aa), ELX58_RS01710 (WP_162614588.1, 267 aa), ELX58_RS05220 (WP_133442100.1, 307 aa), ELX58_RS07470 (WP_133442479.1, 294 aa)
- MrnC, 23S rRNA maturation mini-RNase III (COG1939; EC 3.1.26.-): ELX58_RS07035 (WP_133442410.1, 138 aa)
Not found in this genome: RlmE (COG0293), RlmF (COG3129), RlmJ (COG2961), RlmK (COG1092), RlmM (COG2933), RlmN (COG0820), RlhA (COG0826), YhaM (COG3481)
